Protein homeostasis > autophagy > phagophore expansion > ATG8-binding cargo receptor activities > reticulophagy cargo receptor (C53)
Chenopodium quinoa, MapMan bin assignment (MapMan store resource 546)

Identifier: 19.3.3.1.5
Parent bin: Protein homeostasis > autophagy > phagophore expansion > ATG8-binding cargo receptor activities

Genes assigned to this bin (2):
- aur62012064-ra
- aur62024325-ra
